# Cell cycle organisation > mitosis and meiosis > meiotic recombination > DNA strand exchange > recombinase (DMC1)

Organism: Ceratophyllum demersum
Source: MapMan bin assignment (PLAZA 5.0)

Genes assigned to this bin (1):
- CDE10G0279

Identifier: 13.3.5.4.1
Parent bin: Cell cycle organisation > mitosis and meiosis > meiotic recombination > DNA strand exchange
